RNA processing > organelle machinery > RNA modification > C-to-U RNA editing > PPR-type RNA editing factor activities > RNA editing factor (DOT4)
Calamus simplicifolius, MapMan bin assignment (PLAZA 5.0)

Identifier: 16.11.3.3.4.59
Parent bin: RNA processing > organelle machinery > RNA modification > C-to-U RNA editing > PPR-type RNA editing factor activities

Genes assigned to this bin (2):
- CALSI_Maker00006169
- CALSI_Maker00028332
